# Protein homeostasis > ubiquitin-proteasome system > membrane-associated protein degradation > ER-associated protein degradation (ERAD) > HRD1 E3 ubiquitin ligase complex > E3 ubiquitin ligase component HRD1

Organism: Spirodela polyrhiza
Source: MapMan bin assignment (MapMan store resource 545)

Genes assigned to this bin (1):
- spipo6g0014100

Identifier: 19.2.4.2.1.1
Parent bin: Protein homeostasis > ubiquitin-proteasome system > membrane-associated protein degradation > ER-associated protein degradation (ERAD) > HRD1 E3 ubiquitin ligase complex
